A KEGG organism pathway
Organism: Streptomyces prasinus (Prokaryotes > Bacteria > Actinomycetota > Streptomyces)
The steps and any description are KEGG's general ones. This genome's genes are matched to them by orthology.

## Reaction sequence 1 (genes listed for only part of it)
(1) GTP => Formamidopyrimidine nucleoside triphosphate. GTP + H2O <=> Formamidopyrimidine nucleoside triphosphate (R00428, EC 3.5.4.16). Catalysed by GTP cyclohydrolase IA: folE (CP972_20050), folE (CP972_01045).
(2) Formamidopyrimidine nucleoside triphosphate => 2,5-Diaminopyrimidine nucleoside triphosphate. Formamidopyrimidine nucleoside triphosphate + H2O <=> 2,5-Diaminopyrimidine nucleoside triphosphate + Formate (R05046, EC 3.5.4.16). Catalysed by GTP cyclohydrolase IA: folE.
(3) 2,5-Diaminopyrimidine nucleoside triphosphate <=> 2,5-Diamino-6-(5'-triphosphoryl-3',4'-trihydroxy-2'-oxopentyl)-amino-4-oxopyrimidine (R05048, EC 3.5.4.16). Catalysed by GTP cyclohydrolase IA: folE.
(4) 2,5-Diamino-6-(5'-triphosphoryl-3',4'-trihydroxy-2'-oxopentyl)-amino-4-oxopyrimidine => 7,8-Dihydroneopterin 3'-triphosphate. 7,8-Dihydroneopterin 3'-triphosphate + H2O <=> 2,5-Diamino-6-(5'-triphosphoryl-3',4'-trihydroxy-2'-oxopentyl)-amino-4-oxopyrimidine (R04639, EC 3.5.4.16). Catalysed by GTP cyclohydrolase IA: folE.
(5) 7,8-Dihydroneopterin 3'-triphosphate => Dihydroneopterin phosphate. Reaction R04638. No gene is listed for this step.
(6) Dihydroneopterin phosphate => 7,8-Dihydroneopterin. Reaction R04621. No gene is listed for this step.
Alternative to steps 5-6: 7,8-Dihydroneopterin 3'-triphosphate => 7,8-Dihydroneopterin. 7,8-Dihydroneopterin 3'-triphosphate + 3 H2O <=> 7,8-Dihydroneopterin + 3 Orthophosphate (R04620, EC 3.1.3.1). Catalysed by alkaline phosphatase D: CP972_09470, CP972_12310, CP972_05585.
(7) 7,8-Dihydroneopterin => 6-(Hydroxymethyl)-7,8-dihydropterin. 7,8-Dihydroneopterin <=> Glycolaldehyde + 6-(Hydroxymethyl)-7,8-dihydropterin (R03504, EC 4.1.2.25). Catalysed by 7,8-dihydroneopterin aldolase/epimerase/oxygenase: folB (CP972_20065).
(8) 6-(Hydroxymethyl)-7,8-dihydropterin => 6-Hydroxymethyl-7,8-dihydropterin diphosphate. ATP + 6-(Hydroxymethyl)-7,8-dihydropterin <=> AMP + 6-Hydroxymethyl-7,8-dihydropterin diphosphate (R03503, EC 2.7.6.3). Catalysed by 2-amino-4-hydroxy-6-hydroxymethyldihydropteridine diphosphokinase: folK (CP972_20060).
(9) From the product of step 7: 6-(Hydroxymethyl)-7,8-dihydropterin => Dihydropteroate. 6-(Hydroxymethyl)-7,8-dihydropterin + 4-Aminobenzoate <=> Dihydropteroate + H2O (R03066, EC 2.5.1.15). Catalysed by dihydropteroate synthase: folP (CP972_20075), folP (CP972_23445).
(10) From the product of step 8: 6-Hydroxymethyl-7,8-dihydropterin diphosphate => Dihydropteroate. 6-Hydroxymethyl-7,8-dihydropterin diphosphate + 4-Aminobenzoate <=> Diphosphate + Dihydropteroate (R03067, EC 2.5.1.15). Catalysed by dihydropteroate synthase: folP.
(11) Dihydropteroate => Dihydrofolate. ATP + Dihydropteroate + L-Glutamate <=> ADP + Orthophosphate + Dihydrofolate (R02237, EC 6.3.2.12, 6.3.2.17). Catalysed by dihydrofolate synthase / folylpolyglutamate synthase: CP972_12405.
(12) Dihydrofolate <=> Tetrahydrofolate. Reaction R00936 or R00939. No gene is listed for this step.

## Reaction sequence 2 (genes listed for only part of it)
(1) GTP => (8S)-3',8-Cyclo-7,8-dihydroguanosine 5'-triphosphate. GTP + S-Adenosyl-L-methionine + Reduced acceptor <=> (8S)-3',8-Cyclo-7,8-dihydroguanosine 5'-triphosphate + 5'-Deoxyadenosine + L-Methionine + Acceptor (R09394, EC 4.1.99.22). Catalysed by GTP 3',8-cyclase: moaA (CP972_08210).
(2) (8S)-3',8-Cyclo-7,8-dihydroguanosine 5'-triphosphate => Precursor Z. (8S)-3',8-Cyclo-7,8-dihydroguanosine 5'-triphosphate + H2O <=> Precursor Z + Diphosphate (R11372, EC 4.6.1.17). Catalysed by cyclic pyranopterin monophosphate synthase: moaC (CP972_15235).
(3) Precursor Z => Molybdopterin. Precursor Z + 2 Thiocarboxy-[sulfur-carrier protein] <=> Molybdopterin + 2 Sulfur-carrier protein (R09395, EC 2.8.1.12). Catalysed by molybdopterin synthase catalytic subunit: CP972_23740.
(4) Molybdopterin => Adenylated molybdopterin. Reaction R09726. No gene is listed for this step.
(5) Adenylated molybdopterin => Molybdoenzyme molybdenum cofactor. Adenylated molybdopterin + Molybdate <=> Molybdoenzyme molybdenum cofactor + AMP + H2O (R09735, EC 2.10.1.1). Catalysed by molybdopterin molybdotransferase: CP972_15240, CP972_17805.

## Further reactions
GTP => 2,5-Diamino-6-(5-phospho-D-ribosylamino)pyrimidin-4(3H)-one. GTP + 4 H2O <=> Formate + 2,5-Diamino-6-(5-phospho-D-ribosylamino)pyrimidin-4(3H)-one + 2 Orthophosphate (R00425, EC 3.5.4.25). Catalysed by GTP cyclohydrolase II: ribA (CP972_30565); 3,4-dihydroxy 2-butanone 4-phosphate synthase / GTP cyclohydrolase II: ribA (CP972_30565), CP972_06265.
7,8-Dihydroneopterin => 7,8-Dihydroxanthopterin. 7,8-Dihydroneopterin + Oxygen <=> 7,8-Dihydroxanthopterin + Formate + Glycolaldehyde (R11037, EC 1.13.11.81). Catalysed by 7,8-dihydroneopterin aldolase/epimerase/oxygenase: folB.
7,8-Dihydroneopterin <=> 7,8-Dihydromonapterin (R11073, EC 5.1.99.8). Catalysed by 7,8-dihydroneopterin aldolase/epimerase/oxygenase: folB.
Tetrahydrofolate <=> THF-L-glutamate. ATP + Tetrahydrofolate + L-Glutamate <=> ADP + Orthophosphate + THF-L-glutamate (R00942, EC 6.3.2.17). Catalysed by dihydrofolate synthase / folylpolyglutamate synthase: CP972_12405.
4a-Hydroxytetrahydrobiopterin => Dihydrobiopterin. 4a-Hydroxytetrahydrobiopterin <=> Dihydrobiopterin + H2O (R04734, EC 4.2.1.96). Catalysed by 4a-hydroxytetrahydrobiopterin dehydratase: CP972_16580, CP972_29940.
Chorismate => 4-Amino-4-deoxychorismate. Chorismate + L-Glutamine <=> 4-Amino-4-deoxychorismate + L-Glutamate (R01716, EC 2.6.1.85). Catalysed by para-aminobenzoate synthetase component II: CP972_17965; para-aminobenzoate synthetase component I: CP972_06710; para-aminobenzoate synthetase: pabB (CP972_04205).
THF-polyglutamate <=> THF-polyglutamate. ATP + THF-polyglutamate(n) + L-Glutamate <=> ADP + Orthophosphate + THF-polyglutamate(n+1) (R04241, EC 6.3.2.17). Catalysed by dihydrofolate synthase / folylpolyglutamate synthase: CP972_12405.

This pathway is Folate biosynthesis - Streptomyces prasinus.
KEGG pathway spra00790
Class: Metabolism > Metabolism of cofactors and vitamins
